One subsystem of EMBL GEMs Rubrivivax gelatinosus IL144, a genome-scale metabolic model of Rubrivivax gelatinosus IL144: 6 reactions and 5 genes.
The model file names no subsystems; reactions are grouped by the subsystem or pathway that their identifiers have in BiGG, VMH, KEGG or MetaCyc, so a group may be only a fragment of its pathway.

reaction | equation | compartment | EC | gene rule | PMID
Adenosine 5'-phosphosulfate reductase; | Adenosine 5'-phosphosulfate + Reduced thioredoxin -> AMP + 2 H+ + Sulfite + Oxidized thioredoxin | cytosol | 1.8.4.10 | WP_014428547.1 | -
Sulfite reductase (NADPH2) | 5 H+ + 3 NADPH + Sulfite -> 3 H2O + Hydrogen sulfide + 3 NADP+ | cytosol | 1.8.1.2 | WP_014428461.1 and WP_014428549.1 | -
Thiosulfate Reductase | 2 Reduced glutathione + Thiosulfate <-> Oxidized glutathione + Hydrogen sulfide + Sulfite | cytosol | 2.8.1.3 | - | -
FMNH2 dependent monooxygenase | Reduced FMN + O2 + Taurine -> Aminoacetaldehyde + FMN + H+ + H2O + Sulfite | cytosol | - | WP_014428743.1 | -
Aminoacetaldehyde oxidation | Aminoacetaldehyde + H2O + NAD+ -> Glycine + 2 H+ + NADH | cytosol | - | WP_014429760.1 | -
Metanesulfonate reductase  NADPH2 | 3 H2O + 3 NADP+ + Methanethiol <-> 4 H+ + Methanesulfonate + 3 NADPH | cytosol | 1.8.2.2 | - | -

Subsystem: Sulfur metabolism